Pathway: Fatty acid biosynthesis - Qipengyuania xiapuensis
KEGG pathway qxi00061
Organism: Qipengyuania xiapuensis (Prokaryotes > Bacteria > Alphaproteobacteria > Qipengyuania)
Derived from the reference map by orthology, which does not show that the pathway is active here.
Only part of this genome's gene assignments is listed here.
Class: Metabolism > Lipid metabolism

Fatty acid biosynthesis, elongation (module M00083, complete in this genome):
(1) Acetyl-[acyl-carrier protein] + Malonyl-[acyl-carrier protein] => Acetoacetyl-[acp]. Acetyl-[acyl-carrier protein] + Malonyl-[acyl-carrier protein] <=> Acetoacetyl-[acp] + CO2 + Acyl-carrier protein (R04355, EC 2.3.1.179). Catalysed by 3-oxoacyl-[acyl-carrier-protein] synthase II: fabF (K3162_03440).
(2) Acetoacetyl-[acp] <=> (3R)-3-Hydroxybutanoyl-[acyl-carrier protein]. (3R)-3-Hydroxybutanoyl-[acyl-carrier protein] + NADP+ <=> Acetoacetyl-[acp] + NADPH + H+ (R04533, EC 1.1.1.100). Catalysed by 3-oxoacyl-[acyl-carrier protein] reductase: K3162_00435, fabG (K3162_00500), K3162_00650.
(3) (3R)-3-Hydroxybutanoyl-[acyl-carrier protein] <=> But-2-enoyl-[acyl-carrier protein]. (3R)-3-Hydroxybutanoyl-[acyl-carrier protein] <=> But-2-enoyl-[acyl-carrier protein] + H2O (R04428, EC 4.2.1.59). Catalysed by 3-hydroxyacyl-[acyl-carrier-protein] dehydratase: fabZ (K3162_03600).
(4) But-2-enoyl-[acyl-carrier protein] <=> Butyryl-[acp]. Butyryl-[acp] + NAD+ <=> But-2-enoyl-[acyl-carrier protein] + NADH + H+ (R04429, EC 1.3.1.9). Catalysed by enoyl-[acyl-carrier protein] reductase I: fabI (K3162_08660). Alternatively: Butyryl-[acp] + NADP+ <=> But-2-enoyl-[acyl-carrier protein] + NADPH + H+ (R04430, EC 1.3.1.10). Catalysed by enoyl-[acyl-carrier protein] reductase I: fabI.
(5) Butyryl-[acp] + Malonyl-[acyl-carrier protein] => 3-Oxohexanoyl-[acp]. Butyryl-[acp] + Malonyl-[acyl-carrier protein] <=> 3-Oxohexanoyl-[acp] + CO2 + Acyl-carrier protein (R04952, EC 2.3.1.179). Catalysed by 3-oxoacyl-[acyl-carrier-protein] synthase II: fabF.
(6) 3-Oxohexanoyl-[acp] <=> (3R)-3-Hydroxyhexanoyl-[acyl-carrier protein]. (3R)-3-Hydroxyhexanoyl-[acyl-carrier protein] + NADP+ <=> 3-Oxohexanoyl-[acp] + NADPH + H+ (R04953, EC 1.1.1.100). Catalysed by 3-oxoacyl-[acyl-carrier protein] reductase: K3162_00435, fabG, K3162_00650.
(7) (3R)-3-Hydroxyhexanoyl-[acyl-carrier protein] <=> trans-Hex-2-enoyl-[acp]. (3R)-3-Hydroxyhexanoyl-[acyl-carrier protein] <=> trans-Hex-2-enoyl-[acp] + H2O (R04954, EC 4.2.1.59). Catalysed by 3-hydroxyacyl-[acyl-carrier-protein] dehydratase: fabZ.
(8) trans-Hex-2-enoyl-[acp] <=> Hexanoyl-[acp]. Hexanoyl-[acp] + NAD+ <=> trans-Hex-2-enoyl-[acp] + NADH + H+ (R04955, EC 1.3.1.9). Catalysed by enoyl-[acyl-carrier protein] reductase I: fabI. Alternatively: Hexanoyl-[acp] + NADP+ <=> trans-Hex-2-enoyl-[acp] + NADPH + H+ (R04956, EC 1.3.1.10). Catalysed by enoyl-[acyl-carrier protein] reductase I: fabI.
(9) Hexanoyl-[acp] + Malonyl-[acyl-carrier protein] => 3-Oxooctanoyl-[acp]. Hexanoyl-[acp] + Malonyl-[acyl-carrier protein] <=> 3-Oxooctanoyl-[acp] + CO2 + Acyl-carrier protein (R04957, EC 2.3.1.179). Catalysed by 3-oxoacyl-[acyl-carrier-protein] synthase II: fabF.
(10) 3-Oxooctanoyl-[acp] <=> (3R)-3-Hydroxyoctanoyl-[acyl-carrier protein]. (3R)-3-Hydroxyoctanoyl-[acyl-carrier protein] + NADP+ <=> 3-Oxooctanoyl-[acp] + NADPH + H+ (R04536, EC 1.1.1.100). Catalysed by 3-oxoacyl-[acyl-carrier protein] reductase: K3162_00435, fabG, K3162_00650.
(11) (3R)-3-Hydroxyoctanoyl-[acyl-carrier protein] <=> trans-Oct-2-enoyl-[acp]. (3R)-3-Hydroxyoctanoyl-[acyl-carrier protein] <=> trans-Oct-2-enoyl-[acp] + H2O (R04537, EC 4.2.1.59). Catalysed by 3-hydroxyacyl-[acyl-carrier-protein] dehydratase: fabZ.
(12) trans-Oct-2-enoyl-[acp] <=> Octanoyl-[acp]. Octanoyl-[acp] + NAD+ <=> trans-Oct-2-enoyl-[acp] + NADH + H+ (R04958, EC 1.3.1.9). Catalysed by enoyl-[acyl-carrier protein] reductase I: fabI. Alternatively: Octanoyl-[acp] + NADP+ <=> trans-Oct-2-enoyl-[acp] + NADPH + H+ (R04959, EC 1.3.1.10). Catalysed by enoyl-[acyl-carrier protein] reductase I: fabI.
(13) Octanoyl-[acp] + Malonyl-[acyl-carrier protein] => 3-Oxodecanoyl-[acp]. Octanoyl-[acp] + Malonyl-[acyl-carrier protein] <=> 3-Oxodecanoyl-[acp] + CO2 + Acyl-carrier protein (R04960, EC 2.3.1.179). Catalysed by 3-oxoacyl-[acyl-carrier-protein] synthase II: fabF.
(14) 3-Oxodecanoyl-[acp] <=> (3R)-3-Hydroxydecanoyl-[acyl-carrier protein]. (3R)-3-Hydroxydecanoyl-[acyl-carrier protein] + NADP+ <=> 3-Oxodecanoyl-[acp] + NADPH (R04534, EC 1.1.1.100). Catalysed by 3-oxoacyl-[acyl-carrier protein] reductase: K3162_00435, fabG, K3162_00650.
(15) (3R)-3-Hydroxydecanoyl-[acyl-carrier protein] <=> trans-Dec-2-enoyl-[acp]. (3R)-3-Hydroxydecanoyl-[acyl-carrier protein] <=> trans-Dec-2-enoyl-[acp] + H2O (R04535, EC 4.2.1.59). Catalysed by 3-hydroxyacyl-[acyl-carrier-protein] dehydratase: fabZ.
(16) trans-Dec-2-enoyl-[acp] <=> Decanoyl-[acp]. Decanoyl-[acp] + NAD+ <=> trans-Dec-2-enoyl-[acp] + NADH + H+ (R04961, EC 1.3.1.9). Catalysed by enoyl-[acyl-carrier protein] reductase I: fabI. Alternatively: Decanoyl-[acp] + NADP+ <=> trans-Dec-2-enoyl-[acp] + NADPH + H+ (R04962, EC 1.3.1.10). Catalysed by enoyl-[acyl-carrier protein] reductase I: fabI.
(17) Decanoyl-[acp] + Malonyl-[acyl-carrier protein] => 3-Oxododecanoyl-[acp]. Decanoyl-[acp] + Malonyl-[acyl-carrier protein] <=> 3-Oxododecanoyl-[acp] + CO2 + Acyl-carrier protein (R04963, EC 2.3.1.179). Catalysed by 3-oxoacyl-[acyl-carrier-protein] synthase II: fabF.
(18) 3-Oxododecanoyl-[acp] <=> (3R)-3-Hydroxydodecanoyl-[acyl-carrier protein]. (3R)-3-Hydroxydodecanoyl-[acyl-carrier protein] + NADP+ <=> 3-Oxododecanoyl-[acp] + NADPH + H+ (R04964, EC 1.1.1.100). Catalysed by 3-oxoacyl-[acyl-carrier protein] reductase: K3162_00435, fabG, K3162_00650.
(19) (3R)-3-Hydroxydodecanoyl-[acyl-carrier protein] <=> trans-Dodec-2-enoyl-[acp]. (3R)-3-Hydroxydodecanoyl-[acyl-carrier protein] <=> trans-Dodec-2-enoyl-[acp] + H2O (R04965, EC 4.2.1.59). Catalysed by 3-hydroxyacyl-[acyl-carrier-protein] dehydratase: fabZ.
(20) trans-Dodec-2-enoyl-[acp] <=> Dodecanoyl-[acyl-carrier protein]. Dodecanoyl-[acyl-carrier protein] + NAD+ <=> trans-Dodec-2-enoyl-[acp] + NADH + H+ (R04724, EC 1.3.1.9). Catalysed by enoyl-[acyl-carrier protein] reductase I: fabI. Alternatively: Dodecanoyl-[acyl-carrier protein] + NADP+ <=> trans-Dodec-2-enoyl-[acp] + NADPH + H+ (R04725, EC 1.3.1.10). Catalysed by enoyl-[acyl-carrier protein] reductase I: fabI.
(21) Dodecanoyl-[acyl-carrier protein] + Malonyl-[acyl-carrier protein] => 3-Oxotetradecanoyl-[acp]. Dodecanoyl-[acyl-carrier protein] + Malonyl-[acyl-carrier protein] <=> 3-Oxotetradecanoyl-[acp] + CO2 + Acyl-carrier protein (R04726, EC 2.3.1.179). Catalysed by 3-oxoacyl-[acyl-carrier-protein] synthase II: fabF.
(22) 3-Oxotetradecanoyl-[acp] <=> (3R)-3-Hydroxytetradecanoyl-[acyl-carrier protein]. (3R)-3-Hydroxytetradecanoyl-[acyl-carrier protein] + NADP+ <=> 3-Oxotetradecanoyl-[acp] + NADPH + H+ (R04566, EC 1.1.1.100). Catalysed by 3-oxoacyl-[acyl-carrier protein] reductase: K3162_00435, fabG, K3162_00650.
(23) (3R)-3-Hydroxytetradecanoyl-[acyl-carrier protein] <=> trans-Tetradec-2-enoyl-[acp]. (3R)-3-Hydroxytetradecanoyl-[acyl-carrier protein] <=> trans-Tetradec-2-enoyl-[acp] + H2O (R04568, EC 4.2.1.59). Catalysed by 3-hydroxyacyl-[acyl-carrier-protein] dehydratase: fabZ.
(24) trans-Tetradec-2-enoyl-[acp] <=> Tetradecanoyl-[acp]. Tetradecanoyl-[acp] + NAD+ <=> trans-Tetradec-2-enoyl-[acp] + NADH + H+ (R04966, EC 1.3.1.9). Catalysed by enoyl-[acyl-carrier protein] reductase I: fabI. Alternatively: Tetradecanoyl-[acp] + NADP+ <=> trans-Tetradec-2-enoyl-[acp] + NADPH + H+ (R04967, EC 1.3.1.10). Catalysed by enoyl-[acyl-carrier protein] reductase I: fabI.
(25) Tetradecanoyl-[acp] + Malonyl-[acyl-carrier protein] => 3-Oxohexadecanoyl-[acp]. Tetradecanoyl-[acp] + Malonyl-[acyl-carrier protein] <=> 3-Oxohexadecanoyl-[acp] + CO2 + Acyl-carrier protein (R04968, EC 2.3.1.179). Catalysed by 3-oxoacyl-[acyl-carrier-protein] synthase II: fabF.
(26) 3-Oxohexadecanoyl-[acp] <=> (3R)-3-Hydroxypalmitoyl-[acyl-carrier protein]. (3R)-3-Hydroxypalmitoyl-[acyl-carrier protein] + NADP+ <=> 3-Oxohexadecanoyl-[acp] + NADPH + H+ (R04543, EC 1.1.1.100). Catalysed by 3-oxoacyl-[acyl-carrier protein] reductase: K3162_00435, fabG, K3162_00650.
(27) (3R)-3-Hydroxypalmitoyl-[acyl-carrier protein] <=> trans-Hexadec-2-enoyl-[acp]. (3R)-3-Hydroxypalmitoyl-[acyl-carrier protein] <=> trans-Hexadec-2-enoyl-[acp] + H2O (R04544, EC 4.2.1.59). Catalysed by 3-hydroxyacyl-[acyl-carrier-protein] dehydratase: fabZ.
(28) trans-Hexadec-2-enoyl-[acp] <=> Hexadecanoyl-[acp]. Hexadecanoyl-[acp] + NAD+ <=> trans-Hexadec-2-enoyl-[acp] + NADH + H+ (R04969, EC 1.3.1.9). Catalysed by enoyl-[acyl-carrier protein] reductase I: fabI. Alternatively: Hexadecanoyl-[acp] + NADP+ <=> trans-Hexadec-2-enoyl-[acp] + NADPH + H+ (R04970, EC 1.3.1.10). Catalysed by enoyl-[acyl-carrier protein] reductase I: fabI.

Further reactions:
* Acetyl-CoA <=> Malonyl-CoA. ATP + Acetyl-CoA + HCO3- <=> ADP + Orthophosphate + Malonyl-CoA (R00742, EC 6.4.1.2). Catalysed by acetyl-CoA carboxylase, biotin carboxylase subunit: accC (K3162_03870); acetyl-CoA carboxylase carboxyl transferase subunit beta: accD (K3162_02100); acetyl-CoA carboxylase biotin carboxyl carrier protein: accB (K3162_03865).
* Malonyl-CoA => Malonyl-[acyl-carrier protein]. Malonyl-CoA + Acyl-carrier protein <=> CoA + Malonyl-[acyl-carrier protein] (R01626, EC 2.3.1.39). Catalysed by [acyl-carrier-protein] S-malonyltransferase: fabD (K3162_00495).
* Hexadecanoic acid => Palmitoyl-CoA. ATP + Hexadecanoic acid + CoA <=> AMP + Palmitoyl-CoA + Diphosphate (R01280, EC 6.2.1.3). Catalysed by long-chain-fatty-acid---CoA ligase: K3162_12685.
* Acyl-[acyl-carrier protein] + Malonyl-[acyl-carrier protein] => 3-Oxoacyl-[acyl-carrier protein]. Acyl-[acyl-carrier protein] + Malonyl-[acyl-carrier protein] <=> 3-Oxoacyl-[acyl-carrier protein] + CO2 + Acyl-carrier protein (R02768, EC 2.3.1.179). Catalysed by 3-oxoacyl-[acyl-carrier-protein] synthase II: fabF.
* 3-Oxoacyl-[acyl-carrier protein] <=> (3R)-3-Hydroxyacyl-[acyl-carrier protein]. (3R)-3-Hydroxyacyl-[acyl-carrier protein] + NADP+ <=> 3-Oxoacyl-[acyl-carrier protein] + NADPH + H+ (R02767, EC 1.1.1.100). Catalysed by 3-oxoacyl-[acyl-carrier protein] reductase: K3162_00435, fabG, K3162_00650.
* (3R)-3-Hydroxyacyl-[acyl-carrier protein] <=> trans-2,3-Dehydroacyl-[acyl-carrier protein]. (3R)-3-Hydroxyacyl-[acyl-carrier protein] <=> trans-2,3-Dehydroacyl-[acyl-carrier protein] + H2O (R10208, EC 4.2.1.59). Catalysed by 3-hydroxyacyl-[acyl-carrier-protein] dehydratase: fabZ.
* trans-2,3-Dehydroacyl-[acyl-carrier protein] <=> Acyl-[acyl-carrier protein]. Acyl-[acyl-carrier protein] + NAD+ <=> trans-2,3-Dehydroacyl-[acyl-carrier protein] + NADH + H+ (R01403, EC 1.3.1.9). Catalysed by enoyl-[acyl-carrier protein] reductase I: fabI.
* trans-2,3-Dehydroacyl-[acyl-carrier protein] <=> Acyl-[acyl-carrier protein]. Acyl-[acyl-carrier protein] + NADP+ <=> trans-2,3-Dehydroacyl-[acyl-carrier protein] + NADPH + H+ (R01404, EC 1.3.1.10). Catalysed by enoyl-[acyl-carrier protein] reductase I: fabI.
* Hexadecanoyl-[acp] + Malonyl-[acyl-carrier protein] => 3-Oxostearoyl-[acp]. Hexadecanoyl-[acp] + Malonyl-[acyl-carrier protein] <=> 3-Oxostearoyl-[acp] + Acyl-carrier protein + CO2 (R07762, EC 2.3.1.179). Catalysed by 3-oxoacyl-[acyl-carrier-protein] synthase II: fabF.
* 3-Oxostearoyl-[acp] <=> (3R)-3-Hydroxyoctadecanoyl-[acyl-carrier protein]. 3-Oxostearoyl-[acp] + NADPH + H+ <=> (3R)-3-Hydroxyoctadecanoyl-[acyl-carrier protein] + NADP+ (R07763, EC 1.1.1.100). Catalysed by 3-oxoacyl-[acyl-carrier protein] reductase: K3162_00435, fabG, K3162_00650.
* (3R)-3-Hydroxyoctadecanoyl-[acyl-carrier protein] <=> (2E)-Octadecenoyl-[acp]. (3R)-3-Hydroxyoctadecanoyl-[acyl-carrier protein] <=> (2E)-Octadecenoyl-[acp] + H2O (R07764, EC 2.3.1.-, 4.2.1.-). Catalysed by 3-hydroxyacyl-[acyl-carrier-protein] dehydratase: fabZ.
* (2E)-Octadecenoyl-[acp] <=> Octadecanoyl-[acyl-carrier protein]. (2E)-Octadecenoyl-[acp] + NADH + H+ <=> Octadecanoyl-[acyl-carrier protein] + NAD+ (R07765, EC 1.3.1.9). Catalysed by enoyl-[acyl-carrier protein] reductase I: fabI.
* Long-chain fatty acid => Long-chain acyl-CoA. ATP + Long-chain fatty acid + CoA <=> AMP + Diphosphate + Long-chain acyl-CoA (R00390, EC 6.2.1.3). Catalysed by long-chain-fatty-acid---CoA ligase: K3162_12685.

Modules complete in this genome:
* beta-Oxidation, acyl-CoA synthesis (M00086)
* Fatty acid biosynthesis, elongation (M00083)
